Phosphatidylethanolamine biosynthesis in Antarcticibacterium flavum

Class: Phospholipid metabolism. Proteins placed by automatic annotation (unreviewed entries).

Sub-pathway: phosphatidylethanolamine from CDP-diacylglycerol
Step 2 of 2: phosphatidylserine decarboxylase (EC 4.1.1.65). Genes: psd (FHG64_13870, A0A5B7X5P6)
  a 1,2-diacyl-sn-glycero-3-phospho-L-serine + H(+) = a 1,2-diacyl-sn-glycero-3-phosphoethanolamine + CO2 [RHEA:20828]
